Organism: Danio rerio

Inferred computationally, by protein orthology, from the curated human pathway; names of forms and residue numbers follow that pathway's proteins.

Steps in order:

Step 1: PKC-delta translocates to plasma membrane
Equation: p-T507,S645,S664-PRKCD (prkcda) [cytosol] + DAGs [plasma membrane] => DAGs:p-T507,S645,S664-PRKCD [plasma membrane]
Where:
  p-T507,S645,S664-PRKCD (prkcda): with O-phospho-L-threonine at 507, O-phospho-L-serine at 645, O-phospho-L-serine at 664
  DAGs = diglyceride
  DAGs:p-T507,S645,S664-PRKCD = complex of p-T507,S645,S664-PRKCD (prkcda), DAGs
Evidence (PubMed): 12473183, 9305920, 19934406, 9889098, 7499357, 22265677, 8749392, 15105418
Next: step 2

Step 2: PKC-delta is activated
Equation: DAGs:p-T507,S645,S664-PRKCD => DAGs:active p-T507,S645,S664-PRKCD
Location: plasma membrane
Where:
  DAGs:active p-T507,S645,S664-PRKCD = complex of p-T507,S645,S664-PRKCD(1-676) (prkcda), DAGs
  p-T507,S645,S664-PRKCD(1-676) (prkcda): with O-phospho-L-threonine at 507, O-phospho-L-serine at 645, O-phospho-L-serine at 664
Evidence (PubMed): 19934406, 15105418

Members (sub-pathways included) (12): E7FE12, chuk, cul1a, map3k14a, nfatc1, nfatc2a, nfkb2, pafah1b1a, ppp3ca, ppp3r1b, prkcda, skp1

Pathway: CLEC7A (Dectin-1) signaling
Reactome R-DRE-5607764

Parent pathway: C-type lectin receptors (CLRs)
Contains the pathways:
- CLEC7A (Dectin-1) induces NFAT activation
- Dectin-1 mediated noncanonical NF-kB signaling

Evidence (PubMed): 19122653, 15956283, 12719479, 21525931, 23570314, 19223162, 12719478, 14698225